Organism: Homo sapiens
Evidence: text mining, prediction, high-throughput screens or automatic expansion of pathway diagrams; not curated as such by hand

Text-mined or predicted regulation:
Transcription factors without a cited paper, each regulates transcription of [this gene product]: CEBPA, CTCF, EGR1, ESR1, ETS1, FOXA1, MITF, PRDM14, SOX2, STAT1, TAL1, TP53 [PAZAR, DoRothEA confidence D]; HES1 [ReMap, DoRothEA confidence D]

Target: DMAC1
Identifier: Q96GE9
Protein name: Distal membrane-arm assembly complex protein 1